# Cationic antimicrobial peptide (CAMP) resistance - Clostridium thermosuccinogenes
KEGG pathway cthd01503
Organism: Clostridium thermosuccinogenes (Prokaryotes > Bacteria > Clostridia > Clostridium)
The steps and any description are KEGG's general ones. This genome's genes are matched to them by orthology.
Class: Human Diseases > Drug resistance: antimicrobial

Cationic antimicrobial peptides (CAMPs) play an important role in host defense against microbial infection and are key components of the innate immune response. These are found among all classes of life ranging from prokaryotes to humans. In addition to the natural peptides, thousands of synthetic variants have been produced. CAMPs weaken the integrity of the bacterial inner and outer membranes and subsequently kill bacterial cells. On the other hand, bacteria have developed a number of mechanisms against CAMPs. These resistance mechanisms include decreased affinity to CAMPs by substitution of anionic cell surface constituents with cationic molecules; biosynthesis and crosslinking of cell envelope components; external trapping mechanisms that bind or neutralize the CAMPs by direct secretion of proteins, or the release of CAMPs binding molecules from the host cell surface; membrane efflux pumps; and production of peptidases.

## Genes
- CDO33_00430: hypothetical protein [K01448; EC 3.5.1.28]
- CDO33_15750: hypothetical protein [K01448; EC 3.5.1.28]
- CDO33_03320: cell wall hydrolase [K01448; EC 3.5.1.28]
- CDO33_16565: hypothetical protein [K01448; EC 3.5.1.28]
- CDO33_04600: hypothetical protein [K01448; EC 3.5.1.28]
- CDO33_09325: hypothetical protein [K01448; EC 3.5.1.28]
- CDO33_06640: hypothetical protein [K04771; EC 3.4.21.107]
- CDO33_04605: peptidase S1 [K04771; EC 3.4.21.107]
- CDO33_13620: peptidase S1 [K04771; EC 3.4.21.107]
